A KEGG organism pathway
Organism: Comamonas resistens (Prokaryotes > Bacteria > Betaproteobacteria > Comamonas)
The steps and any description are KEGG's general ones. This genome's genes are matched to them by orthology.

Genes
nth (QMY55_10050): endonuclease III [K10773; EC 3.2.2.-, 4.2.99.18]
QMY55_21960: uracil-DNA glycosylase [K03648; EC 3.2.2.27]
mutY (QMY55_04285): A/G-specific adenine glycosylase [K03575; EC 3.2.2.31]
mutM (QMY55_04275): bifunctional DNA-formamidopyrimidine glycosylase/DNA-(apurinic or apyrimidinic site) lyase [K10563; EC 3.2.2.23, 4.2.99.18]
QMY55_06505: DNA-3-methyladenine glycosylase 2 family protein [K01247; EC 3.2.2.21]
QMY55_17990: DNA repair protein [K01247; EC 3.2.2.21]
QMY55_19890: DNA-3-methyladenine glycosylase I [K01246; EC 3.2.2.20]
QMY55_01190: exodeoxyribonuclease III [K01142; EC 3.1.11.2]
xth (QMY55_16030): exodeoxyribonuclease III [K01142; EC 3.1.11.2]
polA (QMY55_05085): DNA polymerase I [K02335; EC 2.7.7.7]
recJ (QMY55_04640): single-stranded-DNA-specific exonuclease RecJ [K07462; EC 3.1.-.-]
ligA (QMY55_12830): NAD-dependent DNA ligase LigA [K01972; EC 6.5.1.2]

Name of this pathway: Base excision repair - Comamonas resistens
KEGG pathway crj03410
Class: Genetic Information Processing > Replication and repair

Base excision repair (BER) is the predominant DNA damage repair pathway for the processing of small base lesions, derived from oxidation and alkylation damages. BER is normally defined as DNA repair initiated by lesion-specific DNA glycosylases and completed by either of the two sub-pathways: short-patch BER where only one nucleotide is replaced and long-patch BER where 2-13 nucleotides are replaced. Each sub-pathway of BER relies on the formation of protein complexes that assemble at the site of the DNA lesion and facilitate repair in a coordinated fashion. This process of complex formation appears to provide an increase in specificity and efficiency to the BER pathway, thereby facilitating the maintenance of genome integrity by preventing the accumulation of highly toxic repair intermediates.
